Tyrosine metabolism in Bacteroides propionicifaciens DSM 19291 JCM 14649
Subsystem of AGORA2 Bacteroides propionicifaciens DSM 19291 JCM 14649, a genome-scale metabolic model of Bacteroides propionicifaciens DSM 19291 JCM 14649, version 2.01. It holds 3 reactions and 2 genes.

- Nicotinamide adenine dinucleotide + Prephenate => 3-(4-hydroxyphenyl)pyruvate + Carbon dioxide + Nicotinamide adenine dinucleotide - reduced in the cytosol. prephenate dehydrogenase (EC 1.3.1.12), encoded by JCM14649_RS02655. MetaNetX MNXR4402.
- 2-Oxoglutarate + L-tyrosine <=> 3-(4-hydroxyphenyl)pyruvate + L-glutamate in the cytosol. Tyrosine Transaminase (EC 2.6.1.1, 2.6.1.5, 2.6.1.57, 2.6.1.9), encoded by JCM14649_RS02665 or JCM14649_RS02665. KEGG R00734; MetaNetX MNXR105000.
- Nicotinamide adenine dinucleotide phosphate + Prephenate => 3-(4-hydroxyphenyl)pyruvate + Carbon dioxide + Nicotinamide adenine dinucleotide phosphate - reduced in the cytosol. PrephenateNADP+ oxidoreductase(decarboxylating) (EC 1.3.1.13), encoded by JCM14649_RS02655. MetaNetX MNXR4403.